Organism: Dioscorea dumetorum
Source: MapMan bin assignment (PLAZA 5.0)

Genes assigned to this bin (16):
DDU022G0036, DDU059G0182, DDU102G0204, DDU110G0014, DDU256G0111, DDU313G0003, DDU314G0326, DDU359G0005, DDU512G0080, DDU556G0034, DDU613G0472, DDU613G0696, DDU787G0014, DDU796G0003, DDU879G0191, DDU879G0340

MapMan bin: Phytohormone action > abscisic acid > perception and signalling > receptor activities > cytoplasm-localized receptor complex > receptor component PYL/RCAR
Identifier: 11.1.2.1.1.1
Parent bin: Phytohormone action > abscisic acid > perception and signalling > receptor activities > cytoplasm-localized receptor complex
